Organism: Actinobacillus succinogenes 130Z. Proteins placed by automatic annotation (unreviewed entries).

Member: aconitate hydratase (EC 4.2.1.3); 2-methylisocitrate dehydratase (EC 4.2.1.99). Genes: Asuc_0185 (A6VKR8)
  citrate = D-threo-isocitrate [RHEA:10336]
  (2S,3R)-3-hydroxybutane-1,2,3-tricarboxylate = 2-methyl-cis-aconitate + H2O [RHEA:17941]

Pathway: propanoate degradation (organic acid metabolism) in Actinobacillus succinogenes 130Z.
